EMBL GEMs Paenibacillus pinihumi DSM 23905 JCM 16419: Alanine and Aspartate Metabolism
Organism: Paenibacillus pinihumi DSM 23905 JCM 16419
9 reactions and 17 genes.
The model file names no subsystems; reactions are grouped by the subsystem or pathway that their identifiers have in BiGG, VMH, KEGG or MetaCyc, so a group may be only a fragment of its pathway.

1. Alanine racemase (ALAR), EC 5.1.1.1
   L-Alanine <=> D-Alanine  (cytosol)
   Genes: WP_036711200.1 or WP_081667686.1

2. D-Amino acid dehydrogenase (DAAD), EC 1.4.99.1
   D-Alanine + Flavin adenine dinucleotide oxidized + H2O => Flavin adenine dinucleotide reduced + Ammonium + Pyruvate  (cytosol)
   Genes: WP_028563880.1

3. L-alanine transaminase (ALATA_L), EC 2.6.1.2
   2-Oxoglutarate + L-Alanine <=> L-Glutamate + Pyruvate  (cytosol)
   Genes: WP_028560185.1 or WP_028562126.1 or WP_028562132.1

4. Aspartate transaminase (ASPTA), EC 2.6.1.1
   2-Oxoglutarate + L-Aspartate <=> L-Glutamate + Oxaloacetate  (cytosol)
   Genes: WP_028558721.1 or WP_028560122.1 or WP_028560486.1 or WP_028561597.1 or WP_028562132.1 or WP_028562150.1 or WP_028562897.1

5. E L-alanine-alpha-keto acid aminotransferase (ASPTA6), EC 2.6.1.12
   L-Alanine + Oxaloacetate <=> L-Aspartate + Pyruvate  (cytosol)
   Genes: WP_028560122.1

6. Asparagine synthase (glutamine-hydrolysing) (ASNS1), EC 6.3.5.4
   L-Aspartate + ATP + L-Glutamine + H2O => AMP + L-Asparagine + L-Glutamate + H+ + Diphosphate  (cytosol)
   Genes: WP_028561888.1 or WP_051237083.1

7. L-asparaginase (ASNN), EC 3.5.1.38
   L-Asparagine + H2O => L-Aspartate + Ammonium  (cytosol)
   Genes: WP_081666987.1

8. Asparagine synthetase (ASNS2), EC 6.3.1.1
   L-Aspartate + ATP + Ammonium => AMP + L-Asparagine + H+ + Diphosphate  (cytosol)
   Genes: WP_028560940.1

9. Aspartate semialdehyde dehydrogenase  irreversible (ASADi), EC 1.2.1.11
   4-Phospho-L-aspartate + H+ + Nicotinamide adenine dinucleotide phosphate - reduced => L-Aspartate 4-semialdehyde + Nicotinamide adenine dinucleotide phosphate + Phosphate  (cytosol)
   Genes: WP_028560547.1

Genes: WP_036711200.1, WP_081667686.1, WP_028560185.1, WP_028562126.1, WP_028562132.1, WP_028560547.1, WP_081666987.1, WP_028561888.1, WP_051237083.1, WP_028560940.1, WP_028558721.1, WP_028560122.1, WP_028560486.1, WP_028561597.1, WP_028562150.1, WP_028562897.1, WP_028563880.1